Phosphatidylglycerol biosynthesis in Rickettsia australis str. Cutlack

Class: Phospholipid metabolism. Proteins placed by automatic annotation (unreviewed entries).

Sub-pathway: phosphatidylglycerol from CDP-diacylglycerol
Step 2 of 2: phosphatidylglycerophosphatase (EC 3.1.3.27). Genes: MC5_02160 (H8K9U4)
  a 1,2-diacyl-sn-glycero-3-phospho-(1'-sn-glycero-3'-phosphate) + H2O = a 1,2-diacyl-sn-glycero-3-phospho-(1'-sn-glycerol) + phosphate [RHEA:33751]
